A KEGG organism pathway
Organism: Eumetopias jubatus (Steller sea lion) (Eukaryotes > Animals > Mammals > Carnivora)
Derived from the reference map by orthology, which does not show that the pathway is active here.

## Interactions and regulation (reference wiring, genes placed by orthology)
Key: -> activation, -| inhibition, => induced expression, =| repressed expression, --- binding, -+- dissociation, ..> indirect effect, -/- lost interaction, ... state change.
INPP5D -| Phosphatidylinositol-3,4,5-trisphosphate
Phosphatidylinositol-3,4,5-trisphosphate --- PLCG1/PLCG2
PLCG1/PLCG2 -> D-myo-Inositol 1,4,5-trisphosphate
LYN -> FCER1G; BTK; SYK (phosphorylation)
LYN -| FYN
BTK -> PLCG1/PLCG2 (phosphorylation)
FYN -> GAB2 (phosphorylation)
GAB2 -> PIK3CB group (PIK3CB, PIK3CA, PIK3CD, PIK3R3, PIK3R1, PIK3R2)
PIK3CB group -> PDPK1; RAC1 group (RAC1, RAC2, RAC3, 114203962 [RAC1], 114210095 [RAC1])
PDPK1 -> AKT2 group (AKT2, AKT1, AKT3, 114203265 [AKT])
RAC1 group -> MAP2K4/MAP2K7; MAP2K3/MAP2K6
MAP2K3/MAP2K6 -> MAPK12 group (MAPK12, MAPK11, MAPK13, MAPK14)
MAP2K4/MAP2K7 -> MAPK9/MAPK8/MAPK10
SYK -> PLCG1/PLCG2; PIK3CB group; LCP2; VAV2/VAV3/VAV1; LAT (phosphorylation)
SYK -> GAB2
SYK --- FCER1G
LCP2 -> PLCG1/PLCG2; VAV2/VAV3/VAV1
VAV2/VAV3/VAV1 -> RAC1 group
LAT -> GRB2
GRB2 -> SOS2/SOS1
SOS2/SOS1 -> HRAS/KRAS/NRAS
HRAS/KRAS/NRAS -> RAF1
RAF1 -> MAP2K1/MAP2K2
MAP2K1/MAP2K2 -> MAPK1/MAPK3 (phosphorylation)
MAPK1/MAPK3 -> PLA2G4E group (PLA2G4E, PLA2G4D, PLA2G4F, PLA2G4B, PLA2G4A)
PLA2G4E group -> Arachidonate

## Genes
ALOX5 (114205241): arachidonate 5-lipoxygenase [K00461; EC 1.13.11.34]
PIK3CB (114205617): phosphatidylinositol 4,5-bisphosphate 3-kinase catalytic subunit beta isoform isoform X1 [K00922; EC 2.7.1.153]
PIK3CA (114206954): phosphatidylinositol 4,5-bisphosphate 3-kinase catalytic subunit alpha isoform [K00922; EC 2.7.1.153]
PIK3CD (114213130): phosphatidylinositol 4,5-bisphosphate 3-kinase catalytic subunit delta isoform isoform X1 [K00922; EC 2.7.1.153]
PLCG1 (114223136): 1-phosphatidylinositol 4,5-bisphosphate phosphodiesterase gamma-1 isoform X1 [K01116; EC 3.1.4.11]
PIK3R3 (114224308): phosphatidylinositol 3-kinase regulatory subunit gamma [K02649]
PIK3R1 (114224631): phosphatidylinositol 3-kinase regulatory subunit alpha isoform X1 [K02649]
PIK3R2 (114226659): phosphatidylinositol 3-kinase regulatory subunit beta [K02649]
PRKCA (114196710): protein kinase C alpha type [K02677; EC 2.7.11.13]
HRAS (114201560): GTPase HRas isoform X1 [K02833]
INPP5D (114210786): phosphatidylinositol 3,4,5-trisphosphate 5-phosphatase 1 isoform X1 [K03084; EC 3.1.3.86]
SOS2 (114211897): son of sevenless homolog 2 [K03099]
SOS1 (114219700): son of sevenless homolog 1 isoform X1 [K03099]
TNF (114222242): tumor necrosis factor [K03156]
GRB2 (114216301): growth factor receptor-bound protein 2 [K04364]
RAF1 (114207692): RAF proto-oncogene serine/threonine-protein kinase isoform X1 [K04366; EC 2.7.11.1]
MAP2K1 (114206298): dual specificity mitogen-activated protein kinase kinase 1 [K04368; EC 2.7.12.2]
MAP2K2 (114226331): dual specificity mitogen-activated protein kinase kinase 2 [K04369; EC 2.7.12.2]
MAPK1 (114202353): mitogen-activated protein kinase 1 [K04371; EC 2.7.11.24]
MAPK3 (114214409): mitogen-activated protein kinase 3 [K04371; EC 2.7.11.24]
RAC1 (114197462): ras-related C3 botulinum toxin substrate 1 [K04392]
114203962: ras-related C3 botulinum toxin substrate 1 [K04392]
114210095: LOW QUALITY PROTEIN: ras-related C3 botulinum toxin substrate 1-like [K04392]
MAP2K4 (114197856): dual specificity mitogen-activated protein kinase kinase 4 isoform X1 [K04430; EC 2.7.12.2]
MAP2K7 (114200845): dual specificity mitogen-activated protein kinase kinase 7 isoform X1 [K04431; EC 2.7.12.2]
MAP2K3 (114198178): dual specificity mitogen-activated protein kinase kinase 3 isoform X1 [K04432; EC 2.7.12.2]
MAP2K6 (114216197): dual specificity mitogen-activated protein kinase kinase 6 isoform X1 [K04433; EC 2.7.12.2]
MAPK9 (114201201): mitogen-activated protein kinase 9 isoform X1 [K04440; EC 2.7.11.24]
MAPK8 (114205461): mitogen-activated protein kinase 8 isoform X1 [K04440; EC 2.7.11.24]
MAPK10 (114224898): mitogen-activated protein kinase 10 isoform X1 [K04440; EC 2.7.11.24]
MAPK12 (114218424): mitogen-activated protein kinase 12 [K04441; EC 2.7.11.24]
MAPK11 (114218476): mitogen-activated protein kinase 11 [K04441; EC 2.7.11.24]
MAPK13 (114222054): mitogen-activated protein kinase 13 isoform X1 [K04441; EC 2.7.11.24]
MAPK14 (114222247): mitogen-activated protein kinase 14 isoform X1 [K04441; EC 2.7.11.24]
114203265: RAC-beta serine/threonine-protein kinase [K04456; EC 2.7.11.1]
AKT2 (114203268): RAC-beta serine/threonine-protein kinase [K04456; EC 2.7.11.1]
AKT1 (114206518): RAC-alpha serine/threonine-protein kinase isoform X1 [K04456; EC 2.7.11.1]
AKT3 (114215523): RAC-gamma serine/threonine-protein kinase isoform X1 [K04456; EC 2.7.11.1]
IL3 (114209410): interleukin 3 [K04736]
CSF2 (114209409): granulocyte-macrophage colony-stimulating factor [K05427]
IL5 (114209600): interleukin-5 [K05428]
IL4 (114209547): interleukin-4 [K05430]
IL13 (114209610): interleukin-13 isoform X1 [K05435]
FYN (114209890): tyrosine-protein kinase Fyn isoform X1 [K05703; EC 2.7.10.2]
VAV2 (114200996): guanine nucleotide exchange factor VAV2 [K05730]
VAV3 (114207903): guanine nucleotide exchange factor VAV3 isoform X1 [K05730]
VAV1 (114226263): proto-oncogene vav isoform X1 [K05730]
LYN (114220924): tyrosine-protein kinase Lyn isoform X1 [K05854; EC 2.7.10.2]
SYK (114219726): tyrosine-protein kinase SYK isoform X1 [K05855; EC 2.7.10.2]
PLCG2 (114202334): 1-phosphatidylinositol 4,5-bisphosphate phosphodiesterase gamma-2 isoform X1 [K05859; EC 3.1.4.11]
PDPK1 (114215744): 3-phosphoinositide-dependent protein kinase 1 [K06276; EC 2.7.11.1]
LCP2 (114208569): lymphocyte cytosolic protein 2 [K07361]
LAT (114214380): linker for activation of T-cells family member 1 isoform X1 [K07362]
BTK (114202535): tyrosine-protein kinase BTK [K07370; EC 2.7.10.2]
KRAS (114216565): GTPase KRas isoform X1 [K07827]
NRAS (114207931): GTPase NRas [K07828]
RAC2 (114218556): ras-related C3 botulinum toxin substrate 2 isoform X1 [K07860]
RAC3 (114216204): ras-related C3 botulinum toxin substrate 3 isoform X1 [K07861]
FCER1G (114199120): high affinity immunoglobulin epsilon receptor subunit gamma [K07983]
FCER1A (114199106): high affinity immunoglobulin epsilon receptor subunit alpha [K08089]
GAB2 (114218798): GRB2-associated-binding protein 2 [K08091]
PLA2G4E (114201653): cytosolic phospholipase A2 epsilon [K16342; EC 3.1.1.4]
PLA2G4D (114201670): cytosolic phospholipase A2 delta [K16342; EC 3.1.1.4]
PLA2G4F (114201676): cytosolic phospholipase A2 zeta [K16342; EC 3.1.1.4]
PLA2G4B (114201677): cytosolic phospholipase A2 beta isoform X1 [K16342; EC 3.1.1.4]
PLA2G4A (114222866): cytosolic phospholipase A2 isoform X1 [K16342; EC 3.1.1.4]
ALOX5AP (114210179): arachidonate 5-lipoxygenase-activating protein [K20735]

The pathway described above: Fc epsilon RI signaling pathway - Eumetopias jubatus (Steller sea lion)
KEGG pathway eju04664
Class: Organismal Systems > Immune system
